# Neuroactive ligand signaling - Metarhizium brunneum
KEGG pathway mbrn04082
Organism: Metarhizium brunneum (Eukaryotes > Fungi > Ascomycetes > Sordariomycetes)
Projected from a reference pathway through KEGG orthologs, so not all of it need apply to this organism.
Class: Environmental Information Processing > Signaling molecules and interaction

[Interactions and regulation (reference wiring, genes placed by orthology)]
- 4-Aminobutanoate is linked to Slc6a7/SC6A8 (relation type not given).
- 4-Aminobutanoate is linked to AVT1 (relation type not given).
- Glycine is linked to AVT1 (relation type not given).

[Genes]
- G6M90_00g019020 (26238082): classical protein kinase C alpha type [K02677; EC 2.7.11.13]
- TPK2 (26238456): protein kinase A [K04345; EC 2.7.11.11]
- Pka-C3 (26245257): protein kinase A [K04345; EC 2.7.11.11]
- GB-1 (26240074): guanine nucleotide-binding protein G(I)/G(S)/G(T) subunit beta-1 [K04536]
- gna-3 (26237526): guanine nucleotide-binding protein G(i) subunit alpha [K04630]
- GPA1 (26244937): guanine nucleotide-binding protein G(i) subunit alpha [K04630]
- Slc6a7 (26238019): solute carrier family 6 (neurotransmitter transporter, GABA) member 1 [K05034]
- SC6A8 (26246458): solute carrier family 6 (neurotransmitter transporter, GABA) member 1 [K05034]
- AVT1 (26242795): solute carrier family 32 (vesicular inhibitory amino acid transporter) [K15015]
